Glycine biosynthesis in Roseibium album

Class: Amino-acid biosynthesis. Proteins placed by automatic annotation (unreviewed entries).

Sub-pathway: glycine from L-serine
Step 1 of 1: glycine hydroxymethyltransferase (EC 2.1.2.1). Genes: glyA2 (LA5096_01064, A0A0M6ZVT1), glyA1 (LA5096_04232, A0A0M7AJP9)
  (6R)-5,10-methylene-5,6,7,8-tetrahydrofolate + glycine + H2O = (6S)-5,6,7,8-tetrahydrofolate + L-serine [RHEA:15481]
